1,4-dihydroxy-2-naphthoate biosynthesis in Cellulomonas marina

Class: Quinol/quinone metabolism. Proteins placed by automatic annotation (unreviewed entries).

Sub-pathway: 1,4-dihydroxy-2-naphthoate from chorismate
Step 2 of 7: 2-succinyl-5-enolpyruvyl-6-hydroxy-3-cyclohexene-1-carboxylic-acid synthase (EC 2.2.1.9). Genes: menD (SAMN05421867_10593, A0A1I0XJB0)
  isochorismate + 2-oxoglutarate + H(+) = 5-enolpyruvoyl-6-hydroxy-2-succinyl-cyclohex-3-ene-1-carboxylate + CO2 [RHEA:25593]
Step 4 of 7: o-succinylbenzoate synthase (EC 4.2.1.113). Genes: menC (SAMN05421867_10592, A0A1I0XJU3)
  (1R,6R)-6-hydroxy-2-succinyl-cyclohexa-2,4-diene-1-carboxylate = 2-succinylbenzoate + H2O [RHEA:10196]
Step 6 of 7: 1,4-dihydroxy-2-naphthoyl-CoA synthase (EC 4.1.3.36). Genes: menB (SAMN05421867_10591, A0A1I0XKK9)
  2-succinylbenzoyl-CoA + H(+) = 1,4-dihydroxy-2-naphthoyl-CoA + H2O [RHEA:26562]

Not placed at a step:
Other members. Genes: SAMN05421867_109160 (A0A1I0Z4S3)
